Organism: Brachypodium distachyon

Inferred computationally, by protein orthology, from the curated rice pathway; names of forms and residue numbers follow that pathway's proteins.

Steps in order:

(1) GA12+O2+alpha-ketoglutarate->GA15+CO2+succinate
Inputs: GA12 + O2 + 2OG
Outputs: GA15 + CO2 + SUCCA
Takes place in: cytosol
Where:
  GA12 = gibberellin A12
  2OG = 2-oxoglutarate(2-)
  GA15 = gibberellin A15 (diacid form)
  SUCCA = succinate(2-)
Leads to: step 2

(2) GA15+alpha-ketoglutarate+O2->GA24+succinate+CO2+H2O
Inputs: GA15 + 2OG + O2
Outputs: GA24 + SUCCA + CO2 + H2O
Takes place in: cytosol
Catalysed by: gibberellin 20-oxidase, 2-oxoglutarate-dependent dioxygenase activity (EC 1.14.11)
Where:
  GA24 = gibberellin A24
  gibberellin 20-oxidase = any of LOC100835996, LOC100834781
Leads to: step 4, step 3

(3) GA24+O2+alpha-ketoglutarate->GA9+CO2+succinate
Inputs: GA24 + O2 + 2OG
Outputs: GA9 + CO2 + SUCCA
Takes place in: cytosol
Where:
  GA9 = gibberellin A9

(4) GA24+O2+alpha-ketoglutarate->GA25+CO2+succinate
Inputs: GA24 + O2 + 2OG
Outputs: GA25 + CO2 + SUCCA
Takes place in: cytosol
Where:
  GA25 = gibberellin A25

Members (2): LOC100834781, LOC100835996

Pathway: Gibberellin biosynthesis I (non C-3, non C-13 hydroxylation)
Plant Reactome R-BDI-1119625; GO: gibberellin biosynthetic process (GO:0009686)

Parent pathway: Hormone signaling, transport, and metabolism